Organism: Cucumis melo
Source: PlantRegMap
Method: promoter scan with the factor's binding motif, no further support

Genes with the motif in their promoter (1770):
MELO3C009466, MELO3C016229, MELO3C018766, MELO3C003438, MELO3C020368, MELO3C018196, MELO3C002160, MELO3C024585, MELO3C018461, MELO3C008128, MELO3C002462, MELO3C012518, MELO3C022049, MELO3C011178, MELO3C009537, MELO3C017940, MELO3C001986, MELO3C007147, MELO3C003827, MELO3C016939, MELO3C012926, MELO3C019991, MELO3C018675, MELO3C011770, MELO3C002200,
MELO3C006452, MELO3C009505, MELO3C009698, MELO3C017629, MELO3C010703, MELO3C002155, MELO3C008759, MELO3C011359, MELO3C020059, MELO3C020854, MELO3C008766, MELO3C011125, MELO3C010718, MELO3C005762, MELO3C022283, MELO3C016434, MELO3C014868, MELO3C010906, MELO3C026893, MELO3C018987, MELO3C017031, MELO3C002379, MELO3C005540, MELO3C012340, MELO3C012726,
MELO3C017641, MELO3C001962, MELO3C003633, MELO3C003908, MELO3C004761, MELO3C010851, MELO3C013453, MELO3C012538, MELO3C014872, MELO3C017063, MELO3C005639, MELO3C011112, MELO3C007128, MELO3C021113, MELO3C004019, MELO3C005359, MELO3C013932, MELO3C018108, MELO3C008158, MELO3C013540, MELO3C004503, MELO3C013762, MELO3C018041, MELO3C003811, MELO3C003035,
MELO3C015290, MELO3C003538, MELO3C026199, MELO3C003174, MELO3C014475, MELO3C002982, MELO3C027276, MELO3C011018, MELO3C007161, MELO3C016437, MELO3C007388, MELO3C016714, MELO3C015600, MELO3C016534, MELO3C025784, MELO3C013050, MELO3C008651, MELO3C013025, MELO3C010116, MELO3C003256, MELO3C012631, MELO3C015133, MELO3C020041, MELO3C008741, MELO3C026967,
MELO3C013323, MELO3C011052, MELO3C008590, MELO3C016344, MELO3C011400, MELO3C018964, MELO3C017785, MELO3C002753, MELO3C018610, MELO3C016943, MELO3C009912, MELO3C020691, MELO3C026176, MELO3C007311, MELO3C024220, MELO3C007499, MELO3C026508, MELO3C011129, MELO3C006405, MELO3C008494, MELO3C014292, MELO3C012634, MELO3C006620, MELO3C002028, MELO3C014269,
MELO3C009061, MELO3C025685, MELO3C018217, MELO3C004375, MELO3C026013, MELO3C024371, MELO3C019622, MELO3C018054, MELO3C006284, MELO3C007406, MELO3C021212, MELO3C003194, MELO3C016452, MELO3C019039, MELO3C017913, MELO3C020848, MELO3C007654, MELO3C024733, MELO3C002623, MELO3C023440, MELO3C019587, MELO3C005144, MELO3C017072, MELO3C023054, MELO3C018552,
MELO3C004287, MELO3C010365, MELO3C005137, MELO3C002053, MELO3C012402, MELO3C008708, MELO3C007377, MELO3C018873, MELO3C003517, MELO3C019189, MELO3C022546, MELO3C008612, MELO3C011004, MELO3C021955, MELO3C021781, MELO3C021509, MELO3C026276, MELO3C003027, MELO3C024074, MELO3C004576, MELO3C003504, MELO3C020223, MELO3C024832, MELO3C001933, MELO3C002507,
MELO3C010857, MELO3C015901, MELO3C027392, MELO3C022785, MELO3C007507, MELO3C019601, MELO3C019404, MELO3C022335, MELO3C008343, MELO3C009476, MELO3C023911, MELO3C003278, MELO3C002287, MELO3C012573, MELO3C012162, MELO3C014024, MELO3C005244, MELO3C002271, MELO3C008005, MELO3C008898, MELO3C017764, MELO3C010681, MELO3C025016, MELO3C013228, MELO3C019942,
MELO3C021103, MELO3C020536, MELO3C008887, MELO3C006475, MELO3C009428, MELO3C020121, MELO3C006062, MELO3C024127, MELO3C020214, MELO3C017921, MELO3C017753, MELO3C015343, MELO3C023632, MELO3C007872, MELO3C009715, MELO3C017726, MELO3C009855, MELO3C021604, MELO3C008129, MELO3C009322, MELO3C006410, MELO3C003898, MELO3C010957, MELO3C013655, MELO3C005805,
MELO3C016122, MELO3C010410, MELO3C022469, MELO3C020693, MELO3C012103, MELO3C022537, MELO3C012904, MELO3C011069, MELO3C007041, MELO3C026583, MELO3C018008, MELO3C006856, MELO3C003563, MELO3C013075, MELO3C004570, MELO3C011502, MELO3C004218, MELO3C002939, MELO3C024531, MELO3C003562, MELO3C020375, MELO3C016528, MELO3C011667, MELO3C016494, MELO3C017576,
MELO3C008954, MELO3C026007, MELO3C017581, MELO3C017433, MELO3C007803, MELO3C016724, MELO3C024102, MELO3C021742, MELO3C018055, MELO3C020448, MELO3C012843, MELO3C021598, MELO3C006650, MELO3C004000, MELO3C014897, MELO3C017215, MELO3C026328, MELO3C007106, MELO3C017963, MELO3C026141, MELO3C023522, MELO3C023938, MELO3C010491, MELO3C012754, MELO3C000048,
MELO3C016683, MELO3C000104, MELO3C026643, MELO3C009481, MELO3C008014, MELO3C003023, MELO3C003425, MELO3C021780, MELO3C009966, MELO3C024594, MELO3C014449, MELO3C021798, MELO3C013545, MELO3C019562, MELO3C014448, MELO3C017943, MELO3C022660, MELO3C006316, MELO3C005224, MELO3C016967, MELO3C003658, MELO3C010702, MELO3C023480, MELO3C016784, MELO3C011938,
MELO3C023727, MELO3C017540, MELO3C024534, MELO3C004880, MELO3C006269, MELO3C013580, MELO3C004109, MELO3C026950, MELO3C025870, MELO3C020535, MELO3C020784, MELO3C026790, MELO3C025598, MELO3C015123, MELO3C015311, MELO3C016443, MELO3C011395, MELO3C026050, MELO3C015247, MELO3C007323, MELO3C017016, MELO3C008890, MELO3C000254, MELO3C006983, MELO3C025742,
MELO3C018017, MELO3C005563, MELO3C009778, MELO3C007279, MELO3C015233, MELO3C005655, MELO3C017521, MELO3C022892, MELO3C013266, MELO3C008319, MELO3C014990, MELO3C023407, MELO3C007579, MELO3C009002, MELO3C023957, MELO3C010662, MELO3C021603, MELO3C008298, MELO3C004910, MELO3C005769, MELO3C010891, MELO3C022859, MELO3C007980, MELO3C008598, MELO3C003155,
MELO3C020499, MELO3C002262, MELO3C021411, MELO3C010361, MELO3C014963, MELO3C005636, MELO3C008837, MELO3C015303, MELO3C007122, MELO3C013418, MELO3C014347, MELO3C019102, MELO3C008920, MELO3C025804, MELO3C023465, MELO3C022137, MELO3C017035, MELO3C014859, MELO3C003138, MELO3C011093, MELO3C005170, MELO3C017985, MELO3C023858, MELO3C021091, MELO3C009331,
MELO3C009541, MELO3C022691, MELO3C008071, MELO3C016753, MELO3C015575, MELO3C022209, MELO3C019048, MELO3C004509, MELO3C025183, MELO3C008389, MELO3C022092, MELO3C018195, MELO3C024773, MELO3C025251, MELO3C004729, MELO3C016205, MELO3C014517, MELO3C008139, MELO3C004436, MELO3C014133, MELO3C002657, MELO3C018290, MELO3C020176, MELO3C020060, MELO3C022617,
MELO3C016719, MELO3C023840, MELO3C006215, MELO3C005341, MELO3C008799, MELO3C024194, MELO3C002564, MELO3C025642, MELO3C003977, MELO3C024240, MELO3C012147, MELO3C023004, MELO3C005557, MELO3C020561, MELO3C001956, MELO3C010035, MELO3C002030, MELO3C002114, MELO3C024866, MELO3C006503, MELO3C020928, MELO3C024579, MELO3C014827, MELO3C021191, MELO3C013424,
MELO3C022759, MELO3C012155, MELO3C007553, MELO3C011846, MELO3C010341, MELO3C013886, MELO3C025366, MELO3C022740, MELO3C000678, MELO3C007911, MELO3C023640, MELO3C000052, MELO3C027000, MELO3C001650, MELO3C014088, MELO3C022623, MELO3C025420, MELO3C019499, MELO3C012550, MELO3C026696, MELO3C008285, MELO3C024278, MELO3C008977, MELO3C003831, MELO3C026018,
MELO3C022219, MELO3C006388, MELO3C024660, MELO3C019564, MELO3C026214, MELO3C025798, MELO3C014656, MELO3C015351, MELO3C026528, MELO3C008169, MELO3C005699, MELO3C022315, MELO3C021624, MELO3C013213, MELO3C013878, MELO3C007780, MELO3C021355, MELO3C007140, MELO3C016086, MELO3C014265, MELO3C021107, MELO3C008689, MELO3C012226, MELO3C013990, MELO3C023078,
MELO3C014965, MELO3C004268, MELO3C010540, MELO3C013177, MELO3C007369, MELO3C013957, MELO3C004732, MELO3C018740, MELO3C004506, MELO3C026217, MELO3C018948, MELO3C007740, MELO3C016130, MELO3C007410, MELO3C009116, MELO3C002187, MELO3C016204, MELO3C016694, MELO3C009213, MELO3C023537, MELO3C006780, MELO3C010793, MELO3C007162, MELO3C013845, MELO3C023946,
MELO3C012474, MELO3C019696, MELO3C026932, MELO3C004076, MELO3C010018, MELO3C007071, MELO3C008573, MELO3C020967, MELO3C026613, MELO3C020672, MELO3C019247, MELO3C022519, MELO3C006595, MELO3C021463, MELO3C015737, MELO3C002249, MELO3C006688, MELO3C003157, MELO3C023260, MELO3C002048, MELO3C022529, MELO3C023219, MELO3C006875, MELO3C004930, MELO3C002476,
MELO3C006891, MELO3C008216, MELO3C016999, MELO3C004504, MELO3C022342, MELO3C024786, MELO3C013411, MELO3C017738, MELO3C020137, MELO3C021570, MELO3C016361, MELO3C004216, MELO3C005149, MELO3C006844, MELO3C003320, MELO3C027033, MELO3C016531, MELO3C017773, MELO3C023387, MELO3C014767, MELO3C004209, MELO3C004127, MELO3C021316, MELO3C016532, MELO3C026598,
MELO3C026519, MELO3C004499, MELO3C009477, MELO3C006695, MELO3C019381, MELO3C012342, MELO3C018571, MELO3C025647, MELO3C004365, MELO3C017236, MELO3C006593, MELO3C023866, MELO3C004294, MELO3C005858, MELO3C026339, MELO3C019583, MELO3C007948, MELO3C008148, MELO3C006862, MELO3C003704, MELO3C016409, MELO3C009713, MELO3C022707, MELO3C009145, MELO3C006912,
MELO3C002738, MELO3C004249, MELO3C020450, MELO3C007494, MELO3C025885, MELO3C000229, MELO3C012953, MELO3C008571, MELO3C004840, MELO3C017109, MELO3C002910, MELO3C020726, MELO3C026349, MELO3C009784, MELO3C008225, MELO3C025195, MELO3C003732, MELO3C017444, MELO3C026785, MELO3C004466, MELO3C018147, MELO3C009067, MELO3C020819, MELO3C007977, MELO3C010171,
MELO3C025498, MELO3C014078, MELO3C016397, MELO3C006910, MELO3C009646, MELO3C001307, MELO3C007412, MELO3C008809, MELO3C014454, MELO3C006814, MELO3C022257, MELO3C014434, MELO3C006128, MELO3C007289, MELO3C002101, MELO3C015908, MELO3C004734, MELO3C005076, MELO3C014509, MELO3C020376, MELO3C022113, MELO3C020377, MELO3C012046, MELO3C012983, MELO3C001037,
MELO3C007630, MELO3C016354, MELO3C003182, MELO3C026293, MELO3C017647, MELO3C005499, MELO3C024580, MELO3C015527, MELO3C017100, MELO3C011750, MELO3C022443, MELO3C017375, MELO3C009939, MELO3C020696, MELO3C011787, MELO3C022515, MELO3C015856, MELO3C010164, MELO3C011907, MELO3C014646, MELO3C004396, MELO3C008374, MELO3C007924, MELO3C005099, MELO3C005450,
MELO3C009651, MELO3C002611, MELO3C023417, MELO3C025772, MELO3C009800, MELO3C019641, MELO3C005671, MELO3C008286, MELO3C009279, MELO3C013772, MELO3C014949, MELO3C005881, MELO3C025058, MELO3C018168, MELO3C024986, MELO3C020332, MELO3C024403, MELO3C002809, MELO3C020292, MELO3C007576, MELO3C021932, MELO3C013202, MELO3C013879, MELO3C017467, MELO3C017705,
MELO3C008417, MELO3C011977, MELO3C000067, MELO3C003133, MELO3C024253, MELO3C009521, MELO3C010742, MELO3C014657, MELO3C003284, MELO3C009229, MELO3C011850, MELO3C018992, MELO3C017342, MELO3C013385, MELO3C012948, MELO3C014608, MELO3C022459, MELO3C019821, MELO3C024951, MELO3C017949, MELO3C016329, MELO3C022686, MELO3C015376, MELO3C012906, MELO3C010132,
MELO3C022129, MELO3C027376, MELO3C001339, MELO3C019465, MELO3C006691, MELO3C012509, MELO3C002254, MELO3C012338, MELO3C016191, MELO3C002844, MELO3C011034, MELO3C007634, MELO3C002567, MELO3C022876, MELO3C013123, MELO3C022845, MELO3C013743, MELO3C026809, MELO3C014074, MELO3C026129, MELO3C015402, MELO3C020061, MELO3C009018, MELO3C002618, MELO3C017333,
MELO3C016975, MELO3C012348, MELO3C020645, MELO3C012182, MELO3C002016, MELO3C017900, MELO3C003869, MELO3C012242, MELO3C025202, MELO3C024876, MELO3C024648, MELO3C009300, MELO3C017378, MELO3C001860, MELO3C001930, MELO3C026766, MELO3C004904, MELO3C022941, MELO3C006426, MELO3C016988, MELO3C024586, MELO3C010697, MELO3C019237, MELO3C018889, MELO3C007906,
MELO3C006081, MELO3C025053, MELO3C027135, MELO3C021039, MELO3C001108, MELO3C013744, MELO3C011055, MELO3C003874, MELO3C024611, MELO3C023318, MELO3C003300, MELO3C004684, MELO3C002761, MELO3C015946, MELO3C021998, MELO3C025625, MELO3C011163, MELO3C009127, MELO3C009893, MELO3C007409, MELO3C007042, MELO3C022154, MELO3C008896, MELO3C004010, MELO3C011198,
MELO3C011471, MELO3C016932, MELO3C014541, MELO3C017941, MELO3C011048, MELO3C006511, MELO3C020685, MELO3C004366, MELO3C023485, MELO3C014382, MELO3C009097, MELO3C026480, MELO3C022828, MELO3C021466, MELO3C006075, MELO3C004745, MELO3C005864, MELO3C002040, MELO3C012385, MELO3C014502, MELO3C015923, MELO3C023577, MELO3C005938, MELO3C008593, MELO3C011767,
MELO3C017189, MELO3C005012, MELO3C010146, MELO3C019895, MELO3C025310, MELO3C003646, MELO3C010871, MELO3C023556, MELO3C026264, MELO3C021768, MELO3C015231, MELO3C024716, MELO3C009788, MELO3C013544, MELO3C027293, MELO3C008415, MELO3C004809, MELO3C025834, MELO3C016237, MELO3C011001, MELO3C004362, MELO3C020602, MELO3C007968, MELO3C013152, MELO3C023772,
MELO3C027110, MELO3C024350, MELO3C009198, MELO3C023493, MELO3C014512, MELO3C001026, MELO3C008546, MELO3C024678, MELO3C009284, MELO3C005905, MELO3C014099, MELO3C013372, MELO3C020036, MELO3C016567, MELO3C002230, MELO3C004492, MELO3C023700, MELO3C025230, MELO3C025078, MELO3C006627, MELO3C019143, MELO3C024201, MELO3C024029, MELO3C008563, MELO3C021880,
MELO3C014852, MELO3C019254, MELO3C013847, MELO3C003695, MELO3C021610, MELO3C026965, MELO3C004637, MELO3C017455, MELO3C003364, MELO3C004408, MELO3C004025, MELO3C004540, MELO3C025056, MELO3C000378, MELO3C004900, MELO3C011682, MELO3C005293, MELO3C017400, MELO3C017595, MELO3C017825, MELO3C006590, MELO3C017348, MELO3C014751, MELO3C009833, MELO3C021861,
MELO3C013297, MELO3C021359, MELO3C012603, MELO3C022777, MELO3C016625, MELO3C016249, MELO3C008580, MELO3C008086, MELO3C019542, MELO3C013844, MELO3C006967, MELO3C010038, MELO3C017110, MELO3C025472, MELO3C025832, MELO3C024983, MELO3C017615, MELO3C016483, MELO3C024840, MELO3C006952, MELO3C015135, MELO3C021393, MELO3C003801, MELO3C006973, MELO3C023163,
MELO3C013828, MELO3C017048, MELO3C012587, MELO3C011457, MELO3C013118, MELO3C017266, MELO3C006046, MELO3C026441, MELO3C019947, MELO3C004562, MELO3C021364, MELO3C010632, MELO3C025971, MELO3C025209, MELO3C018031, MELO3C020480, MELO3C006908, MELO3C014040, MELO3C009218, MELO3C023385, MELO3C006401, MELO3C010450, MELO3C010034, MELO3C004586, MELO3C017987,
MELO3C004594, MELO3C012264, MELO3C011218, MELO3C022411, MELO3C012875, MELO3C004433, MELO3C016346, MELO3C003003, MELO3C004429, MELO3C000844, MELO3C005780, MELO3C020050, MELO3C026476, MELO3C015001, MELO3C012612, MELO3C007976, MELO3C021590, MELO3C020546, MELO3C005663, MELO3C006794, MELO3C010629, MELO3C010430, MELO3C012281, MELO3C004397, MELO3C022329,
MELO3C021305, MELO3C014107, MELO3C015168, MELO3C021760, MELO3C010212, MELO3C014806, MELO3C023922, MELO3C004461, MELO3C025282, MELO3C020897, MELO3C003595, MELO3C014429, MELO3C020711, MELO3C010829, MELO3C008124, MELO3C013577, MELO3C001045, MELO3C025855, MELO3C013292, MELO3C024031, MELO3C023551, MELO3C024101, MELO3C024819, MELO3C005471, MELO3C022389,
MELO3C005718, MELO3C018602, MELO3C004032, MELO3C006915, MELO3C017228, MELO3C005554, MELO3C014187, MELO3C006200, MELO3C020614, MELO3C012361, MELO3C017458, MELO3C009100, MELO3C024726, MELO3C012045, MELO3C020026, MELO3C024991, MELO3C013865, MELO3C005866, MELO3C025294, MELO3C010746, MELO3C015919, MELO3C014850, MELO3C015930, MELO3C010287, MELO3C021505,
MELO3C018010, MELO3C016005, MELO3C020387, MELO3C009349, MELO3C007005, MELO3C024944, MELO3C013941, MELO3C015648, MELO3C005936, MELO3C015445, MELO3C014816, MELO3C011354, MELO3C013349, MELO3C009528, MELO3C009385, MELO3C011068, MELO3C014062, MELO3C009997, MELO3C012515, MELO3C011365, MELO3C013824, MELO3C010073, MELO3C025369, MELO3C003468, MELO3C023395,
MELO3C006424, MELO3C008430, MELO3C009821, MELO3C007322, MELO3C015514, MELO3C020598, MELO3C014173, MELO3C013665, MELO3C013108, MELO3C001997, MELO3C005483, MELO3C014193, MELO3C009532, MELO3C023443, MELO3C021135, MELO3C007103, MELO3C015296, MELO3C012463, MELO3C018494, MELO3C023888, MELO3C018846, MELO3C010914, MELO3C014513, MELO3C002496, MELO3C013576,
MELO3C009928, MELO3C007046, MELO3C016297, MELO3C010168, MELO3C002206, MELO3C026411, MELO3C022827, MELO3C013745, MELO3C006795, MELO3C003722, MELO3C004151, MELO3C016163, MELO3C002351, MELO3C008058, MELO3C024284, MELO3C022023, MELO3C005237, MELO3C027046, MELO3C016473, MELO3C003661, MELO3C013695, MELO3C020824, MELO3C018706, MELO3C017304, MELO3C026620,
MELO3C016458, MELO3C026440, MELO3C002244, MELO3C015471, MELO3C011306, MELO3C009661, MELO3C007647, MELO3C026754, MELO3C017423, MELO3C002876, MELO3C006205, MELO3C014431, MELO3C008157, MELO3C025333, MELO3C013408, MELO3C013516, MELO3C021585, MELO3C021635, MELO3C009934, MELO3C024787, MELO3C007619, MELO3C021975, MELO3C013964, MELO3C008653, MELO3C025416,
MELO3C006681, MELO3C017128, MELO3C010452, MELO3C024749, MELO3C018216, MELO3C021202, MELO3C025646, MELO3C011080, MELO3C010738, MELO3C010219, MELO3C020128, MELO3C008533, MELO3C010154, MELO3C016934, MELO3C017671, MELO3C007165, MELO3C014129, MELO3C021833, MELO3C005882, MELO3C008883, MELO3C021134, MELO3C002305, MELO3C017840, MELO3C014086, MELO3C005247,
MELO3C007989, MELO3C023977, MELO3C008780, MELO3C023234, MELO3C015196, MELO3C026077, MELO3C011706, MELO3C002033, MELO3C016756, MELO3C006558, MELO3C016830, MELO3C013049, MELO3C014430, MELO3C013817, MELO3C004336, MELO3C002102, MELO3C012089, MELO3C006773, MELO3C011469, MELO3C013611, MELO3C008664, MELO3C022345, MELO3C021638, MELO3C008207, MELO3C021350,
MELO3C006283, MELO3C020944, MELO3C001945, MELO3C016166, MELO3C003945, MELO3C005747, MELO3C019597, MELO3C026145, MELO3C015098, MELO3C008161, MELO3C017655, MELO3C006626, MELO3C007896, MELO3C005560, MELO3C005685, MELO3C014237, MELO3C003659, MELO3C021722, MELO3C023074, MELO3C026436, MELO3C011547, MELO3C006631, MELO3C009379, MELO3C020500, MELO3C020806,
MELO3C010087, MELO3C022794, MELO3C006946, MELO3C010895, MELO3C007177, MELO3C000775, MELO3C018477, MELO3C018091, MELO3C019633, MELO3C004311, MELO3C002770, MELO3C014208, MELO3C009435, MELO3C011895, MELO3C007624, MELO3C022518, MELO3C017906, MELO3C006249, MELO3C005709, MELO3C006267, MELO3C016743, MELO3C005109, MELO3C011444, MELO3C011917, MELO3C013132,
MELO3C015964, MELO3C018816, MELO3C007468, MELO3C004740, MELO3C022048, MELO3C008710, MELO3C024176, MELO3C003344, MELO3C013594, MELO3C012196, MELO3C024849, MELO3C007905, MELO3C024828, MELO3C016367, MELO3C000058, MELO3C024022, MELO3C023238, MELO3C004406, MELO3C019884, MELO3C005123, MELO3C019780, MELO3C026917, MELO3C017661, MELO3C019522, MELO3C012039,
MELO3C025169, MELO3C008232, MELO3C009325, MELO3C026463, MELO3C005752, MELO3C015608, MELO3C009810, MELO3C018538, MELO3C006941, MELO3C005260, MELO3C002735, MELO3C014473, MELO3C017632, MELO3C017501, MELO3C015400, MELO3C025919, MELO3C012995, MELO3C005693, MELO3C009495, MELO3C017864, MELO3C012840, MELO3C014880, MELO3C018205, MELO3C016905, MELO3C019310,
MELO3C008265, MELO3C004442, MELO3C020187, MELO3C009479, MELO3C005862, MELO3C004163, MELO3C015643, MELO3C005344, MELO3C025233, MELO3C020961, MELO3C007999, MELO3C019246, MELO3C003423, MELO3C023967, MELO3C007614, MELO3C005478, MELO3C002259, MELO3C021546, MELO3C017185, MELO3C025795, MELO3C026755, MELO3C017052, MELO3C024556, MELO3C022407, MELO3C021600,
MELO3C021200, MELO3C026610, MELO3C021399, MELO3C005052, MELO3C012203, MELO3C024045, MELO3C025111, MELO3C026765, MELO3C019981, MELO3C006180, MELO3C019055, MELO3C017793, MELO3C014250, MELO3C020283, MELO3C022376, MELO3C004812, MELO3C013417, MELO3C023258, MELO3C002176, MELO3C009032, MELO3C024036, MELO3C018223, MELO3C012108, MELO3C015654, MELO3C025957,
MELO3C026222, MELO3C015567, MELO3C007246, MELO3C005849, MELO3C018436, MELO3C011188, MELO3C003765, MELO3C000485, MELO3C014113, MELO3C019162, MELO3C022634, MELO3C020913, MELO3C006982, MELO3C018902, MELO3C022390, MELO3C023721, MELO3C026691, MELO3C024381, MELO3C011114, MELO3C009093, MELO3C010066, MELO3C017299, MELO3C018537, MELO3C025086, MELO3C024081,
MELO3C009335, MELO3C012210, MELO3C018579, MELO3C013923, MELO3C006090, MELO3C007326, MELO3C009657, MELO3C017520, MELO3C021616, MELO3C005357, MELO3C019675, MELO3C024959, MELO3C002561, MELO3C004656, MELO3C017303, MELO3C011635, MELO3C015251, MELO3C018218, MELO3C008633, MELO3C005339, MELO3C018608, MELO3C012181, MELO3C011090, MELO3C016831, MELO3C009160,
MELO3C002451, MELO3C017095, MELO3C013583, MELO3C025260, MELO3C009906, MELO3C009503, MELO3C025097, MELO3C026509, MELO3C013826, MELO3C016894, MELO3C011066, MELO3C025710, MELO3C013884, MELO3C016425, MELO3C014601, MELO3C012105, MELO3C020431, MELO3C003582, MELO3C003983, MELO3C001290, MELO3C015862, MELO3C020643, MELO3C017044, MELO3C009536, MELO3C012183,
MELO3C008906, MELO3C007130, MELO3C000099, MELO3C006367, MELO3C002691, MELO3C003880, MELO3C008108, MELO3C023087, MELO3C016049, MELO3C022564, MELO3C006114, MELO3C018024, MELO3C009841, MELO3C007548, MELO3C003309, MELO3C014286, MELO3C015557, MELO3C005842, MELO3C014090, MELO3C012822, MELO3C006855, MELO3C023127, MELO3C014287, MELO3C010117, MELO3C026071,
MELO3C014321, MELO3C020855, MELO3C025860, MELO3C023824, MELO3C004706, MELO3C019986, MELO3C022765, MELO3C018931, MELO3C011556, MELO3C002320, MELO3C007104, MELO3C008826, MELO3C025474, MELO3C009731, MELO3C021941, MELO3C005444, MELO3C023423, MELO3C011571, MELO3C019548, MELO3C006159, MELO3C002647, MELO3C025739, MELO3C020038, MELO3C021024, MELO3C024699,
MELO3C009352, MELO3C016470, MELO3C011292, MELO3C009243, MELO3C012292, MELO3C009616, MELO3C013827, MELO3C010858, MELO3C026315, MELO3C005366, MELO3C011698, MELO3C024265, MELO3C009287, MELO3C021607, MELO3C023193, MELO3C011815, MELO3C020253, MELO3C021146, MELO3C020874, MELO3C003446, MELO3C020224, MELO3C020668, MELO3C008134, MELO3C013466, MELO3C003619,
MELO3C014460, MELO3C019326, MELO3C025489, MELO3C000201, MELO3C002658, MELO3C011552, MELO3C000534, MELO3C009366, MELO3C010623, MELO3C017421, MELO3C012876, MELO3C014211, MELO3C015823, MELO3C015702, MELO3C018914, MELO3C023722, MELO3C008341, MELO3C025090, MELO3C025250, MELO3C002660, MELO3C009945, MELO3C019668, MELO3C006187, MELO3C010843, MELO3C023735,
MELO3C023128, MELO3C009892, MELO3C013750, MELO3C014839, MELO3C023189, MELO3C005545, MELO3C023604, MELO3C006573, MELO3C014073, MELO3C024298, MELO3C001991, MELO3C014792, MELO3C005373, MELO3C025520, MELO3C004584, MELO3C010802, MELO3C024472, MELO3C023257, MELO3C003144, MELO3C006689, MELO3C004022, MELO3C019316, MELO3C015803, MELO3C019473, MELO3C004099,
MELO3C024415, MELO3C014518, MELO3C015990, MELO3C015870, MELO3C016088, MELO3C022620, MELO3C011672, MELO3C019270, MELO3C010286, MELO3C019840, MELO3C003057, MELO3C012772, MELO3C011437, MELO3C011305, MELO3C011460, MELO3C024389, MELO3C024750, MELO3C006102, MELO3C011737, MELO3C009483, MELO3C000150, MELO3C019596, MELO3C019962, MELO3C006186, MELO3C002459,
MELO3C012898, MELO3C015594, MELO3C007173, MELO3C016785, MELO3C019836, MELO3C013691, MELO3C022254, MELO3C020206, MELO3C010758, MELO3C014876, MELO3C002362, MELO3C018337, MELO3C007613, MELO3C006890, MELO3C020005, MELO3C023587, MELO3C020617, MELO3C025099, MELO3C013951, MELO3C014861, MELO3C016529, MELO3C004575, MELO3C018392, MELO3C003356, MELO3C007491,
MELO3C002031, MELO3C002771, MELO3C006481, MELO3C000218, MELO3C021493, MELO3C018418, MELO3C005473, MELO3C005809, MELO3C009795, MELO3C024439, MELO3C009271, MELO3C009979, MELO3C013673, MELO3C010910, MELO3C004857, MELO3C021408, MELO3C017863, MELO3C002744, MELO3C015539, MELO3C010217, MELO3C026571, MELO3C018730, MELO3C002656, MELO3C009581, MELO3C018135,
MELO3C007907, MELO3C004426, MELO3C016890, MELO3C021669, MELO3C021475, MELO3C021015, MELO3C006948, MELO3C008961, MELO3C008212, MELO3C025580, MELO3C015760, MELO3C019160, MELO3C004489, MELO3C006469, MELO3C016885, MELO3C003651, MELO3C006368, MELO3C005238, MELO3C025987, MELO3C017616, MELO3C004170, MELO3C000824, MELO3C023744, MELO3C005801, MELO3C017812,
MELO3C013898, MELO3C003092, MELO3C018805, MELO3C013527, MELO3C005346, MELO3C006057, MELO3C018792, MELO3C017104, MELO3C025704, MELO3C024708, MELO3C012238, MELO3C021087, MELO3C002205, MELO3C022044, MELO3C017229, MELO3C017662, MELO3C022917, MELO3C023553, MELO3C006427, MELO3C002302, MELO3C008897, MELO3C017670, MELO3C024235, MELO3C022789, MELO3C005701,
MELO3C014228, MELO3C009891, MELO3C020847, MELO3C014386, MELO3C003173, MELO3C011565, MELO3C024335, MELO3C026503, MELO3C025733, MELO3C015427, MELO3C008029, MELO3C010535, MELO3C027134, MELO3C010959, MELO3C020816, MELO3C014774, MELO3C024126, MELO3C013218, MELO3C021279, MELO3C022162, MELO3C021685, MELO3C016285, MELO3C009723, MELO3C009473, MELO3C018109,
MELO3C006268, MELO3C013293, MELO3C023777, MELO3C026732, MELO3C002007, MELO3C008542, MELO3C026430, MELO3C013738, MELO3C002182, MELO3C004839, MELO3C022712, MELO3C011775, MELO3C014832, MELO3C007530, MELO3C019012, MELO3C005042, MELO3C014878, MELO3C003286, MELO3C013904, MELO3C019249, MELO3C008218, MELO3C010617, MELO3C014104, MELO3C009201, MELO3C022612,
MELO3C002042, MELO3C017562, MELO3C013656, MELO3C017586, MELO3C019543, MELO3C019306, MELO3C009069, MELO3C005451, MELO3C000068, MELO3C009799, MELO3C023022, MELO3C018180, MELO3C014150, MELO3C014862, MELO3C018090, MELO3C003710, MELO3C010560, MELO3C009197, MELO3C013791, MELO3C010135, MELO3C024128, MELO3C022172, MELO3C022677, MELO3C008026, MELO3C013670,
MELO3C009672, MELO3C012624, MELO3C004848, MELO3C004635, MELO3C025262, MELO3C010416, MELO3C023692, MELO3C017350, MELO3C022758, MELO3C007773, MELO3C002527, MELO3C026969, MELO3C003490, MELO3C023846, MELO3C006507, MELO3C004971, MELO3C025397, MELO3C005463, MELO3C010045, MELO3C025481, MELO3C026903, MELO3C026573, MELO3C014565, MELO3C020068, MELO3C010638,
MELO3C015579, MELO3C010803, MELO3C015638, MELO3C009558, MELO3C025761, MELO3C018188, MELO3C026403, MELO3C007492, MELO3C026742, MELO3C012227, MELO3C027098, MELO3C008576, MELO3C013191, MELO3C026833, MELO3C020356, MELO3C022495, MELO3C023420, MELO3C026118, MELO3C021987, MELO3C021133, MELO3C012035, MELO3C002963, MELO3C021729, MELO3C005310, MELO3C005277,
MELO3C005098, MELO3C019238, MELO3C020610, MELO3C006145, MELO3C021491, MELO3C018614, MELO3C015640, MELO3C009075, MELO3C024355, MELO3C024293, MELO3C013710, MELO3C012036, MELO3C002337, MELO3C002632, MELO3C004352, MELO3C025036, MELO3C027424, MELO3C004420, MELO3C021527, MELO3C015239

Regulon: MELO3C009632 targets
